One subsystem of EMBL GEMs Coxiella endosymbiont of Amblyomma americanum, a genome-scale metabolic model of Coxiella endosymbiont of Amblyomma americanum: 22 reactions and 17 genes.
The model file names no subsystems; reactions are grouped by the subsystem or pathway that their identifiers have in BiGG, VMH, KEGG or MetaCyc, so a group may be only a fragment of its pathway.

1. Adenylosuccinate synthase, EC 6.3.4.4
   L-Aspartate + GTP + IMP -> N6-(1,2-Dicarboxyethyl)-AMP + GDP + 2 H+ + Phosphate  (cytosol)
   Genes: WP_039670080.1

2. Adenylsuccinate lyase, EC 4.3.2.2
   N6-(1,2-Dicarboxyethyl)-AMP <-> AMP + Fumarate  (cytosol)
   Genes: WP_039670049.1

3. Adenylosuccinate lyase, EC 4.3.2.2
   (S)-2-[5-Amino-1-(5-phospho-D-ribosyl)imidazole-4-carboxamido]succinate <-> 5-Amino-1-(5-Phospho-D-ribosyl)imidazole-4-carboxamide + Fumarate  (cytosol)
   Genes: WP_039670049.1

4. Phosphoribosylaminoimidazolecarboxamide formyltransferase, EC 2.1.2.3
   10-Formyltetrahydrofolate + 5-Amino-1-(5-Phospho-D-ribosyl)imidazole-4-carboxamide <-> 5-Formamido-1-(5-phospho-D-ribosyl)imidazole-4-carboxamide + 5,6,7,8-Tetrahydrofolate  (cytosol)
   Genes: WP_039669990.1

5. IMP cyclohydrolase, EC 3.5.4.10
   H2O + IMP <-> 5-Formamido-1-(5-phospho-D-ribosyl)imidazole-4-carboxamide  (cytosol)
   Genes: WP_039669990.1

6. Phosphoribosylglycinamide formyltransferase, EC 2.1.2.2
   10-Formyltetrahydrofolate + N1-(5-Phospho-D-ribosyl)glycinamide <-> N2-Formyl-N1-(5-phospho-D-ribosyl)glycinamide + H+ + 5,6,7,8-Tetrahydrofolate  (cytosol)
   Genes: WP_039669778.1

7. Phosphoribosylformylglycinamidine synthase, EC 6.3.5.3
   ATP + N2-Formyl-N1-(5-phospho-D-ribosyl)glycinamide + L-Glutamine + H2O -> ADP + 2-(Formamido)-N1-(5-phospho-D-ribosyl)acetamidine + L-Glutamate + H+ + Phosphate  (cytosol)
   Genes: WP_039670194.1

8. Phosphoribosylaminoimidazole synthase, EC 6.3.3.1
   ATP + 2-(Formamido)-N1-(5-phospho-D-ribosyl)acetamidine -> ADP + 5-amino-1-(5-phospho-D-ribosyl)imidazole + 2 H+ + Phosphate  (cytosol)
   Genes: WP_039669779.1

9. Aspartate carbamoyltransferase, EC 2.1.3.2
   L-Aspartate + Carbamoyl phosphate -> N-Carbamoyl-L-aspartate + H+ + Phosphate  (cytosol)
   Genes: WP_039670155.1

10. Dihydroorotase, EC 3.5.2.3
   (S)-Dihydroorotate + H2O <-> N-Carbamoyl-L-aspartate + H+  (cytosol)
   Genes: WP_039669789.1

11. CTP synthase (glutamine), EC 6.3.4.2
   ATP + L-Glutamine + H2O + UTP -> ADP + CTP + L-Glutamate + 2 H+ + Phosphate  (cytosol)
   Genes: WP_039669794.1

12. Dihydoorotic acid dehydrogenase (quinone8)
   (S)-Dihydroorotate + Ubiquinone-8 -> Orotate + Ubiquinol-8  (cytosol)
   Genes: WP_039670076.1

13. Orotate phosphoribosyltransferase, EC 2.4.2.10
   Orotidine 5'-phosphate + Diphosphate <-> Orotate + 5-Phospho-alpha-D-ribose 1-diphosphate  (cytosol)
   Genes: WP_039669978.1

14. Glutamine phosphoribosyldiphosphate amidotransferase, EC 2.4.2.14
   L-Glutamine + H2O + 5-Phospho-alpha-D-ribose 1-diphosphate -> L-Glutamate + Diphosphate + 5-Phospho-beta-D-ribosylamine  (cytosol)
   Genes: WP_039670068.1

15. Phosphoribosylglycinamide synthase, EC 6.3.4.13
   ATP + Glycine + 5-Phospho-beta-D-ribosylamine <-> ADP + N1-(5-Phospho-D-ribosyl)glycinamide + H+ + Phosphate  (cytosol)
   Genes: WP_039669986.1

16. Dihydroorotic acid (menaquinone-8)
   (S)-Dihydroorotate + Menaquinone 8 -> Menaquinol 8 + Orotate  (cytosol)
   Genes: WP_039670076.1

17. Dihydoorotic acid dehydrogenase  irreversible, EC 1.3.99.11
   (S)-Dihydroorotate + O2 -> Hydrogen peroxide + Orotate  (cytosol)
   Genes: WP_039670076.1

18. IMP dehydrogenase, EC 1.1.1.205
   H2O + IMP + NAD+ -> H+ + NADH + Xanthosine 5'-phosphate  (cytosol)
   Genes: WP_039670038.1

19. GMP synthase, EC 6.3.5.2
   ATP + L-Glutamine + H2O + Xanthosine 5'-phosphate -> AMP + L-Glutamate + GMP + 2 H+ + Diphosphate  (cytosol)
   Genes: WP_039670039.1

20. Guanylate kinase  GMPdATP, EC 2.7.4.8
   DATP + GMP <-> DADP + GDP  (cytosol)

21. Orotidine-5'-phosphate decarboxylase, EC 4.1.1.23
   H+ + Orotidine 5'-phosphate -> CO2 + UMP  (cytosol)
   Genes: WP_039670129.1

22. Phosphoribosylaminoimidazolesuccinocarboxamide synthase, EC 6.3.2.6
   5-amino-1-(5-phospho-D-ribosyl)imidazole-4-carboxylate + L-Aspartate + ATP -> (S)-2-[5-Amino-1-(5-phospho-D-ribosyl)imidazole-4-carboxamido]succinate + ADP + H+ + Phosphate  (cytosol)
   Genes: WP_084588740.1

Subsystem: Purine and Pyrimidine Biosynthesis